A KEGG organism pathway
Organism: Panthera pardus (leopard) (Eukaryotes > Animals > Mammals > Carnivora)
Genes are placed on KEGG's reference pathway by orthology. The organism may not use every step.

Reaction sequence 1
1. 1-Phosphatidyl-D-myo-inositol => (GlcNAc)1 (Ino-P)1. UDP-N-acetyl-D-glucosamine + 1-Phosphatidyl-D-myo-inositol <=> UDP + G00143 (R05916, EC 2.4.1.198). Catalysed by phosphatidylinositol N-acetylglucosaminyltransferase subunit A: PIGA (109248314); phosphatidylinositol N-acetylglucosaminyltransferase subunit H: PIGH (109268285); phosphatidylinositol N-acetylglucosaminyltransferase subunit C: PIGC (109252426); phosphatidylinositol N-acetylglucosaminyltransferase subunit Q: PIGQ (109259652); phosphatidylinositol N-acetylglucosaminyltransferase subunit P: PIGP (109249777); dolichol phosphate-mannose biosynthesis regulatory protein: DPM2 (109250106); phosphatidylinositol N-acetylglucosaminyltransferase subunit Y: PIGY (109276069).
2. (GlcNAc)1 (Ino-P)1 => (GlcN)1 (Ino-P)1. G00143 + H2O <=> G00144 + Acetate (R05917, EC 3.5.1.89). Catalysed by N-acetylglucosaminylphosphatidylinositol deacetylase: PIGL (109245814).
3. (GlcN)1 (Ino-P)1 => (GlcN)1 (Ino(acyl)-P)1. G00144 + Palmitoyl-CoA <=> G00145 + CoA (R05918, EC 2.3.-.-). Catalysed by glucosaminylphosphatidylinositol acyltransferase: PIGW (109251990).
4. (GlcN)1 (Ino(acyl)-P)1 => (GlcN)1 (Ino(acyl)-P)1 (Man)1. Dolichyl phosphate D-mannose + G00145 <=> Dolichyl phosphate + G00146 (R05919, EC 2.4.1.-). Catalysed by GPI mannosyltransferase 1 subunit M: PIGM (109257275); GPI mannosyltransferase 1 subunit X: PIGX (109266238).
5. (GlcN)1 (Ino(acyl)-P)1 (Man)1 <=> (GlcN)1 (Ino(acyl)-P)1 (Man)2. G00146 + Dolichyl phosphate D-mannose <=> G13128 + Dolichyl phosphate (R12350, EC 2.4.1.-). Catalysed by GPI mannosyltransferase 2: PIGV (109256800).
6. (GlcN)1 (Ino(acyl)-P)1 (Man)2 <=> (GlcN)1 (Ino(acyl)-P)1 (Man)2 (EtN)1 (P)1. G13128 + Phosphatidylethanolamine <=> G00148 + 1,2-Diacyl-sn-glycerol (R12351, EC 2.7.-.-). Catalysed by GPI ethanolamine phosphate transferase 1: PIGN (109275644).
7. (GlcN)1 (Ino(acyl)-P)1 (Man)2 (EtN)1 (P)1 => (GlcN)1 (Ino(acyl)-P)1 (Man)3 (EtN)1 (P)1. Dolichyl phosphate D-mannose + G00148 <=> Dolichyl phosphate + G00149 (R05922, EC 2.4.1.-). Catalysed by GPI mannosyltransferase 3: PIGB (109262954).
8. (GlcN)1 (Ino(acyl)-P)1 (Man)3 (EtN)1 (P)1 => (GlcN)1 (Ino(acyl)-P)1 (Man)3 (EtN)2 (P)2. Phosphatidylethanolamine + G00149 <=> 1,2-Diacyl-sn-glycerol + G13044 (R08107, EC 2.7.-.-). Catalysed by GPI ethanolamine phosphate transferase 2/3 subunit F: PIGF (109245558); GPI ethanolamine phosphate transferase 3 subunit O: PIGO (109270187).
9. (GlcN)1 (Ino(acyl)-P)1 (Man)3 (EtN)2 (P)2 => (GlcN)1 (Ino(acyl)-P)1 (Man)3 (EtN)3 (P)3. Phosphatidylethanolamine + G13044 <=> 1,2-Diacyl-sn-glycerol + G13152 (R12702, EC 2.7.-.-). Catalysed by GPI ethanolamine phosphate transferase 2/3 subunit F: PIGF; ethanolamine phosphate transferase 2 subunit G: PIGG (109259318).

Reaction sequence 2
1. C22970 => C22971. C22970 + H2O <=> C22971 + Hexadecanoic acid (R13398, EC 3.-.-.-). Catalysed by GPI inositol-deacylase: PGAP1 (109254427).
2. C22971 => C22963. C22971 + H2O <=> C22963 + Ethanolamine phosphate (R13399, EC 3.1.-.-). Catalysed by ethanolamine phosphate phosphodiesterase: MPPE1 (109257625).
3. C22963 => C22964. C22963 + H2O <=> C22964 + Unsaturated fatty acid (R13394, EC 3.1.1.-). Catalysed by post-GPI attachment to proteins factor 3: PGAP3 (109247422).
4. C22964 => C22965. C22964 + Stearoyl-CoA <=> C22965 + CoA (R13396, EC 2.3.1.-). Catalysed by post-GPI attachment to proteins factor 2: PGAP2 (109267121).

Further reactions
  (GlcN)1 (Ino-P)1 => 6-(alpha-D-glucosaminyl)-1D-myo-inositol. G00144 + H2O <=> 6-(alpha-D-glucosaminyl)-1D-myo-inositol + Phosphatidate (R06623, EC 3.1.4.50). Catalysed by glycosylphosphatidylinositol phospholipase D: GPLD1 (109252710).
  Dolichyl phosphate D-mannose + (GlcN)1 (Ino(acyl)-P)1 (Man)3 (EtN)1 (P)1 => (GlcN)1 (Ino(acyl)-P)1 (Man)4 (EtN)1 (P)1. Dolichyl phosphate D-mannose + G00149 <=> Dolichyl phosphate + G00140 (R07129, EC 2.4.1.-). Catalysed by GPI mannosyltransferase 4: PIGZ (109266557).
  (GlcN)1 (Ino(acyl)-P)1 (Man)4 (EtN)1 (P)1 + Phosphatidylethanolamine => (GlcN)1 (Ino(acyl)-P)1 (Man)4 (EtN)2 (P)2. Phosphatidylethanolamine + G00140 <=> 1,2-Diacyl-sn-glycerol + G00141 (R05923, EC 2.7.-.-). Catalysed by GPI ethanolamine phosphate transferase 2/3 subunit F: PIGF; GPI ethanolamine phosphate transferase 3 subunit O: PIGO.
  (GlcN)1 (Ino(acyl)-P)1 (Man)4 (EtN)2 (P)2 + Phosphatidylethanolamine => (GlcN)1 (Ino(acyl)-P)1 (Man)4 (EtN)3 (P)3. Phosphatidylethanolamine + G00141 <=> 1,2-Diacyl-sn-glycerol + G00151 (R05924, EC 2.7.-.-). Catalysed by GPI ethanolamine phosphate transferase 2/3 subunit F: PIGF; ethanolamine phosphate transferase 2 subunit G: PIGG.
  C22972 => Hexadecanoic acid + C22966. C22972 + H2O <=> C22966 + Hexadecanoic acid (R12687, EC 3.-.-.-). Catalysed by GPI inositol-deacylase: PGAP1.
  C22966 => C22967. C22966 + H2O <=> C22967 + Unsaturated fatty acid (R13395, EC 3.1.1.-). Catalysed by post-GPI attachment to proteins factor 3: PGAP3.
  (GlcN)1 (Man)3 (EtN)2 (P)2 (protein)1 (Ino-P)1 => (GalNAc)1 (GlcN)1 (Man)3 (EtN)2 (P)2 (protein)1 (Ino-P)1. UDP-N-acetyl-D-galactosamine + G13046 <=> UDP + G13350 (R13390). Catalysed by post-GPI attachment to proteins factor 4: PGAP4 (109270054).
  (GalNAc)1 (GlcN)1 (Man)3 (EtN)2 (P)2 (protein)1 (Ino-P)1 => (Gal)1 (GalNAc)1 (GlcN)1 (Man)3 (EtN)2 (P)2 (protein)1 (Ino-P)1. UDP-D-galactose + G13350 <=> UDP + G13351 (R13391, EC 2.4.1.62). Catalysed by ganglioside galactosyltransferase: B3GALT4 (109271436).

Other genes on the map
  GPAA1 (109258331): GPI-anchor transamidase subunit GAA1 [K05289]
  PIGK (109266648): GPI-anchor transamidase subunit K [K05290]
  PIGS (109251848): GPI-anchor transamidase subunit S [K05291]
  PIGT (109272373): GPI-anchor transamidase subunit T [K05292]
  PIGU (109272534): GPI-anchor transamidase subunit U [K05293]

This pathway is Glycosylphosphatidylinositol (GPI)-anchor biosynthesis - Panthera pardus (leopard).
KEGG pathway ppad00563
Class: Metabolism > Glycan biosynthesis and metabolism

Cell surface proteins can be attached to the cell membrane via the glycolipid structure called glycosylphosphatidylinositol (GPI) anchor. Hundreds of GPI-anchored proteins have been identified in many eukaryotes ranging from protozoa and fungi to mammals. All protein-linked GPI anchors share a common core structure, characterized by the substructure Man (a1-4) GlcN (a1-6) myo-inositol-1P-lipid. Biosynthesis of GPI anchors proceeds in three stages: (i) preassembly of a GPI precursor in the ER membrane, (ii) attachment of the GPI to the C-terminus of a newly synthesized protein in the lumen of the ER, and (iii) lipid remodeling and/or carbohydrate side-chain modifications in the ER and the Golgi. Defects of GPI anchor biosynthesis gene result in a genetic disorder, paroxysmal nocturnal hemoglobinuria.

Modules complete in this genome
  GPI-anchor biosynthesis, core oligosaccharide (M00065)
  GPI-anchor remodeling (M00983)
